AMP biosynthesis via salvage pathway in Spirosoma agri

Class: Purine metabolism. Proteins placed by automatic annotation (unreviewed entries).

Sub-pathway: AMP from ADP
Step 1 of 1: adenylate kinase (EC 2.7.4.3). Genes: adk (GK091_01980, A0A6M0IBU7)
  AMP + ATP = 2 ADP [RHEA:12973]
